Glycolysis in Haemonchus contortus

Class: Carbohydrate degradation. Proteins placed by automatic annotation (unreviewed entries).

Sub-pathway: D-glyceraldehyde 3-phosphate and glycerone phosphate from D-glucose
Step 1 of 4: hexokinase (EC 2.7.1.1); glucokinase (EC 2.7.1.2). Genes: A0A7I4YJ53, A0A7I5E5T6, A0A7I5E5V2
  D-glucose + ATP = D-glucose 6-phosphate + ADP + H(+) [RHEA:17825]
  a D-hexose + ATP = a D-hexose 6-phosphate + ADP + H(+) [RHEA:22740]
  D-fructose + ATP = D-fructose 6-phosphate + ADP + H(+) [RHEA:16125]
Step 1 of 4: hexokinase (EC 2.7.1.1); glucokinase (EC 2.7.1.2); mannokinase (EC 2.7.1.7). Genes: Q9XZV9, A0A7I4XVU2, A0A7I4XVX6, A0A7I4YMY3
  D-glucose + ATP = D-glucose 6-phosphate + ADP + H(+) [RHEA:17825]
  a D-hexose + ATP = a D-hexose 6-phosphate + ADP + H(+) [RHEA:22740]
  D-fructose + ATP = D-fructose 6-phosphate + ADP + H(+) [RHEA:16125]
  D-mannose + ATP = D-mannose 6-phosphate + ADP + H(+) [RHEA:11028]
Step 2 of 4: glucose-6-phosphate isomerase (EC 5.3.1.9). Genes: pgi (A0A7I4XWS3)
  alpha-D-glucose 6-phosphate = beta-D-fructose 6-phosphate [RHEA:11816]
Step 3 of 4: 6-phosphofructokinase (EC 2.7.1.11). Genes: A0A6F7PVV4, A0A7I4YQL4
  beta-D-fructose 6-phosphate + ATP = beta-D-fructose 1,6-bisphosphate + ADP + H(+) [RHEA:16109]
Step 4 of 4: fructose-bisphosphate aldolase (EC 4.1.2.13). Genes: R4H2V1, W6NBB4, A0A7I4Y9W7, A0A7I4YCB6
  beta-D-fructose 1,6-bisphosphate = D-glyceraldehyde 3-phosphate + dihydroxyacetone phosphate [RHEA:14729]

Sub-pathway: D-glyceraldehyde 3-phosphate from glycerone phosphate
Step 1 of 1: triose-phosphate isomerase (EC 5.3.1.1). Genes: TPI (E5LLK2)
  D-glyceraldehyde 3-phosphate = dihydroxyacetone phosphate [RHEA:18585]

Sub-pathway: pyruvate from D-glyceraldehyde 3-phosphate
Step 1 of 5: glyceraldehyde-3-phosphate dehydrogenase (phosphorylating) (EC 1.2.1.12); glyceraldehyde-3-phosphate dehydrogenase (NAD(P)(+)) (phosphorylating) (EC 1.2.1.59). Genes: GAPDH (D9IL10), A0A7I4Y6U5, A0A7I5E8C8
  D-glyceraldehyde 3-phosphate + phosphate + NAD(+) = (2R)-3-phospho-glyceroyl phosphate + NADH + H(+) [RHEA:10300]
Step 2 of 5: phosphoglycerate kinase (EC 2.7.2.3). Genes: F6MDM0, A0A7I4Z080, A0A7I4Z0M9, A0A7I4Z126, A0A7I4Z1I0
  (2R)-3-phosphoglycerate + ATP = (2R)-3-phospho-glyceroyl phosphate + ADP [RHEA:14801]
Step 3 of 5: phosphoglycerate mutase (2,3-diphosphoglycerate-dependent) (EC 5.4.2.11); phosphoglycerate mutase (2,3-diphosphoglycerate-independent) (EC 5.4.2.12). Genes: A0A7I4XXR0
  (2R)-2-phosphoglycerate = (2R)-3-phosphoglycerate [RHEA:15901]
Step 5 of 5: pyruvate kinase (EC 2.7.1.40). Genes: A0A7I4XTR2, A0A7I4XTU8, A0A7I4XTX9, A0A7I4XVT8, A0A7I4YQ11, A0A7I5E5I0, A0A7I5E5J1
  pyruvate + ATP = phosphoenolpyruvate + ADP + H(+) [RHEA:18157]

Not placed at a step:
Other members. Genes: E2FGP1, L7SWS8, U6PW36, A0A7I4Y5Y4, A0A7I4Y815, A0A7I5E8X2
